Protein glycosylation in Kribbella caucasensis

Class: Protein modification. Proteins placed by automatic annotation (unreviewed entries).

Other members. Genes: EV643_112165 (A0A4R6K9H4)
